One subsystem of Path2Models BMID000000141232, a genome-scale metabolic model of Burkholderia vietnamiensis (strain G4 / LMG 22486): 4 reactions and 3 genes.
The model assigns no subsystems; reactions are grouped by the KEGG pathway of their KEGG reaction, so a group may be only a fragment of its pathway. Arrows are two-way because the pipeline did not curate directions.

reaction | equation | compartment | EC | gene rule | PMID
protein N6-(octanoyl)lysine:sulfur sulfurtransferase | 2 5'-deoxyadenosine + 2 L-methionine zwitterion + a [lipoyl-carrier protein] N6-lipoyl-L-lysine ⇌ 2 S-adenosyl-L-methionine + Protein N6-(octanoyl)lysine + 2 a sulfur acceptor | intracellular | 2.8.1.8 | Bcep1808_1763 or Bcep1808_2983 | -
octanoyl-[acp]:protein N6-octanoyltransferase | apoprotein + octanoyl-[acyl-carrier protein] ⇌ Protein N6-(octanoyl)lysine + holo-[acyl-carrier protein] | intracellular | 2.3.1.181 | Bcep1808_2984 | -
lipoyl-[acp]:protein N6-lipoyltransferase | holo-[acyl-carrier protein] + a [lipoyl-carrier protein] N6-lipoyl-L-lysine ⇌ Lipoyl-[acp] + apoprotein | intracellular | 2.3.1.181 | Bcep1808_2984 | -
octanoyl-[acp]:sulfur sulfurtransferase | 2 5'-deoxyadenosine + 2 L-methionine zwitterion + Lipoyl-[acp] ⇌ 2 S-adenosyl-L-methionine + 2 a sulfur acceptor + octanoyl-[acyl-carrier protein] | intracellular | 2.8.1.8 | Bcep1808_1763 or Bcep1808_2983 | -

Genes: Bcep1808_1763, Bcep1808_2983, Bcep1808_2984

Subsystem: Lipoic acid metabolism